1,4-dihydroxy-2-naphthoate biosynthesis in Myroides indicus

Class: Quinol/quinone metabolism. Proteins placed by automatic annotation (unreviewed entries).

Sub-pathway: 1,4-dihydroxy-2-naphthoate from chorismate
Step 2 of 7: 2-succinyl-5-enolpyruvyl-6-hydroxy-3-cyclohexene-1-carboxylic-acid synthase (EC 2.2.1.9). Genes: menD (C8P70_101126, A0A4R7F8D7)
  isochorismate + 2-oxoglutarate + H(+) = 5-enolpyruvoyl-6-hydroxy-2-succinyl-cyclohex-3-ene-1-carboxylate + CO2 [RHEA:25593]
Step 6 of 7: 1,4-dihydroxy-2-naphthoyl-CoA synthase (EC 4.1.3.36). Genes: menB (C8P70_12729, A0A4R7ETL7)
  2-succinylbenzoyl-CoA + H(+) = 1,4-dihydroxy-2-naphthoyl-CoA + H2O [RHEA:26562]
